# C5-Branched dibasic acid metabolism - Asticcacaulis excentricus
KEGG pathway aex00660
Organism: Asticcacaulis excentricus (Prokaryotes > Bacteria > Alphaproteobacteria > Asticcacaulis)
Genes are placed on KEGG's reference pathway by orthology. The organism may not use every step.
Class: Metabolism > Carbohydrate metabolism

## Isoleucine biosynthesis, pyruvate => 2-oxobutanoate (module M00535, partly present)
1. Pyruvate => (R)-2-Methylmalate. Reaction R07399. No gene is listed for this step.
2. (R)-2-Methylmalate <=> 2-Methylmaleate. (R)-2-Methylmalate <=> 2-Methylmaleate + H2O (R03896, EC 4.2.1.35). Catalysed by 3-isopropylmalate/(R)-2-methylmalate dehydratase large subunit: Astex_0709; 3-isopropylmalate/(R)-2-methylmalate dehydratase small subunit: Astex_0708.
3. 2-Methylmaleate <=> D-erythro-3-Methylmalate. 2-Methylmaleate + H2O <=> D-erythro-3-Methylmalate (R03898, EC 4.2.1.35). Catalysed by 3-isopropylmalate/(R)-2-methylmalate dehydratase large subunit: Astex_0709; 3-isopropylmalate/(R)-2-methylmalate dehydratase small subunit: Astex_0708.
4. D-erythro-3-Methylmalate <=> 2-Oxobutanoate. 2-Oxobutanoate + CO2 + NADH + H+ <=> D-erythro-3-Methylmalate + NAD+ (R00994, EC 1.1.1.85). Catalysed by 3-isopropylmalate dehydrogenase: Astex_0707.

## Further reactions
Pyruvate => Parapyruvate. Parapyruvate <=> 2 Pyruvate (R00008, EC 4.1.3.17). Catalysed by 4-hydroxy-4-methyl-2-oxoglutarate aldolase: Astex_2407.
Pyruvate => (S)-2-Acetolactate. (S)-2-Acetolactate + CO2 <=> 2 Pyruvate (R00226, EC 2.2.1.6). Catalysed by acetolactate synthase I/II/III large subunit: Astex_0713, Astex_2046.
Itaconate <=> Itaconyl-CoA. ATP + Itaconate + CoA <=> ADP + Orthophosphate + Itaconyl-CoA (R02404, EC 6.2.1.5). Catalysed by succinyl-CoA synthetase alpha subunit: Astex_0236; succinyl-CoA synthetase beta subunit: Astex_0235.
